Organism: Citrus clementina
Source: MapMan bin assignment (PLAZA 5.0)

Genes assigned to this bin (1):
- LOC18033242 (molybdenum cofactor sulfurase)

MapMan bin: Phytohormone action > abscisic acid > biosynthesis > xanthoxin oxidase molybdopterin sulfurase (ABA3)
Identifier: 11.1.1.6
Parent bin: Phytohormone action > abscisic acid > biosynthesis
